Organism: Frateuria aurantia DSM 6220. Proteins placed by automatic annotation (unreviewed entries).

Sub-pathway: 2-hydroxy-3-oxobutyl phosphate from D-ribulose 5-phosphate
Step 1 of 1: 3,4-dihydroxy-2-butanone-4-phosphate synthase (EC 4.1.99.12). Genes: ribB (Fraau_0452, H8L4A6)
  D-ribulose 5-phosphate = (2S)-2-hydroxy-3-oxobutyl phosphate + formate + H(+) [RHEA:18457]

Sub-pathway: 5-amino-6-(D-ribitylamino)uracil from GTP
Step 2 of 4: diaminohydroxyphosphoribosylaminopyrimidine deaminase (EC 3.5.4.26); 5-amino-6-(5-phosphoribosylamino)uracil reductase (EC 1.1.1.193). Genes: Fraau_0448 (H8L4A2)
  2,5-diamino-6-hydroxy-4-(5-phosphoribosylamino)-pyrimidine + H2O + H(+) = 5-amino-6-(5-phospho-D-ribosylamino)uracil + NH4(+) [RHEA:21868]
  5-amino-6-(5-phospho-D-ribitylamino)uracil + NADP(+) = 5-amino-6-(5-phospho-D-ribosylamino)uracil + NADPH + H(+) [RHEA:17845]

Sub-pathway: riboflavin from 2-hydroxy-3-oxobutyl phosphate and 5-amino-6-(D-ribitylamino)uracil
Step 1 of 2: 6,7-dimethyl-8-ribityllumazine synthase (EC 2.5.1.78). Genes: ribH (Fraau_0454, H8L4A8)
  (2S)-2-hydroxy-3-oxobutyl phosphate + 5-amino-6-(D-ribitylamino)uracil = 6,7-dimethyl-8-(1-D-ribityl)lumazine + phosphate + 2 H2O + H(+) [RHEA:26152]

Pathway: riboflavin biosynthesis (cofactor biosynthesis) in Frateuria aurantia DSM 6220.
